2-Oxopent-4-enoate Metabolism (PW484588)

Organism: Neisseria cinerea ATCC 14685
Category: Metabolic
Propagated by homology from PW001890

Reactions among these elements
1. (2Z)-2-hydroxypenta-2,4-dienoate => 2-oxopent-4-enoate
2. 2-Hydroxy-2,4-pentadienoate => 2-oxopent-4-enoate

Proteins
Squalene synthase; Ribosomal RNA small subunit methyltransferase E; Dihydrolipoyl dehydrogenase; 2-isopropylmalate synthase

Genes in the diagram
hpnC, NEICINOT_03295, NEICINOT_03886, lpdA, mnmG, NEICINOT_03630, NEICINOT_03113, leuA, NEICINOT_04331, NEICINOT_04134

Compounds and other labels in the diagram
(2Z)-2-hydroxypenta-2,4-dienoate; 2-Hydroxy-2,4-pentadienoate; 2-Hydroxy-3-(4-hydroxyphenyl)propenoic acid; 2-Hydroxy-6-ketononadienedicarboxylate; 2-Hydroxy-6-ketononatrienedioate; 2-oxopent-4-enoate; 3-(2,3-dihydroxyphenyl)propanoate; 3-(3-Hydroxyphenyl)propanoic acid; 4-hydroxy-2-oxopentanoate; Acetaldehyde; Acetyl-CoA; cis-3-(3-Carboxyethenyl)-3,5-cyclohexadiene-1,2-diol; Coenzyme A; Fumaric acid; Hydrogen Ion; m-Coumaric acid; NAD; NADH; NAD  H+; Oxygen; Protein; Pyruvic acid; Succinic acid; trans-Cinnamic acid; ubiquinone; Uridine; Water

Description
The pathway starts with trans-cinnamate interacting with a hydrogen ion, an oxygen molecule, and a NADH through a cinnamate dioxygenase resulting in a NAD and a cis-3-(3-Carboxyethenyl)-3,5-cyclohexadiene-1,2-diol which then interact together through a 2,3-dihydroxy-2,3-dihydrophenylpropionate dehydrogenase resulting in the release of a hydrogen ion, an NADH molecule and a 2,3 dihydroxy-trans-cinnamate. The second way by which the 2,3 dihydroxy-trans-cinnamate is acquired is through a 3-hydroxy-trans-cinnamate interacting with a hydrogen ion, a NADH and an oxygen molecule through a 3-(3-hydroxyphenyl)propionate 2-hydroxylase resulting in the release of a NAD molecule, a water molecule and a 2,3-dihydroxy-trans-cinnamate. The compound 2,3 dihydroxy-trans-cinnamate then interacts with an oxygen molecule through a 2,3-dihydroxyphenylpropionate 1,2-dioxygenase resulting in a hydrogen ion and a 2-hydroxy-6-oxonona-2,4,7-triene-1,9-dioate. The latter compound then interacts with a water molecule through a 2-hydroxy-6-oxononatrienedioate hydrolase resulting in a release of a hydrogen ion, a fumarate molecule and (2Z)-2-hydroxypenta-2,4-dienoate. The latter compound reacts spontaneously to isomerize into a 2-oxopent-4-enoate. This compound is then hydrated through a 2-oxopent-4-enoate hydratase resulting in a 4-hydroxy-2-oxopentanoate. This compound then interacts with a 4-hydroxy-2-ketovalerate aldolase resulting in the release of a pyruvate, and an acetaldehyde. The acetaldehyde then interacts with a coenzyme A and a NAD molecule through a acetaldehyde dehydrogenase resulting in a hydrogen ion, a NADH and an acetyl-coa which can be incorporated into the TCA cycle